# Nutrient uptake

Organism: Prasinoderma coloniale
Source: MapMan bin assignment (PLAZA 5.0)

Nutrient uptake > nitrogen assimilation (11):
PRCOL_00002831, PRCOL_00002965, PRCOL_00003047, PRCOL_00003049, PRCOL_00003050, PRCOL_00003055, PRCOL_00003219, PRCOL_00003289, PRCOL_00004549, PRCOL_00004550, PRCOL_00004551

Nutrient uptake > sulfur assimilation (4):
PRCOL_00000153, PRCOL_00000871, PRCOL_00002318, PRCOL_00006192

Nutrient uptake > phosphorus assimilation (2):
- PRCOL_00004446
- PRCOL_00004685

Nutrient uptake > metal homeostasis (7):
PRCOL_00004157, PRCOL_00004645, PRCOL_00004420, PRCOL_00005013, PRCOL_00004744, PRCOL_00006926, PRCOL_00000267

Identifier: 25
Child terms with annotated genes: Nutrient uptake > nitrogen assimilation (11); Nutrient uptake > sulfur assimilation (4); Nutrient uptake > phosphorus assimilation (2); Nutrient uptake > metal homeostasis (7)
